Pathway: Valine, leucine and isoleucine degradation - Lactobacillus acidophilus La-14
KEGG pathway lad00280
Organism: Lactobacillus acidophilus La-14 (Prokaryotes > Bacteria > Bacilli > Lactobacillus)
Genes are placed on KEGG's reference pathway by orthology. The organism may not use every step.
Class: Metabolism > Amino acid metabolism

Reactions
  L-Leucine <=> 4-Methyl-2-oxopentanoate. L-Leucine + 2-Oxoglutarate <=> 4-Methyl-2-oxopentanoate + L-Glutamate (R01090, EC 2.6.1.42). Catalysed by branched-chain amino acid aminotransferase: LA14_1340.
  Acetyl-CoA <=> Acetoacetyl-CoA. 2 Acetyl-CoA <=> CoA + Acetoacetyl-CoA (R00238, EC 2.3.1.9). Catalysed by acetyl-CoA C-acetyltransferase: LA14_0655.
  Acetyl-CoA + Acetoacetyl-CoA => (S)-3-Hydroxy-3-methylglutaryl-CoA. (S)-3-Hydroxy-3-methylglutaryl-CoA + CoA <=> Acetyl-CoA + H2O + Acetoacetyl-CoA (R01978, EC 2.3.3.10). Catalysed by hydroxymethylglutaryl-CoA synthase: LA14_0657.
  L-Valine <=> 3-Methyl-2-oxobutanoic acid. L-Valine + 2-Oxoglutarate <=> 3-Methyl-2-oxobutanoic acid + L-Glutamate (R01214, EC 2.6.1.42). Catalysed by branched-chain amino acid aminotransferase: LA14_1340.
  L-Isoleucine <=> (S)-3-Methyl-2-oxopentanoic acid. L-Isoleucine + 2-Oxoglutarate <=> (S)-3-Methyl-2-oxopentanoic acid + L-Glutamate (R02199, EC 2.6.1.42). Catalysed by branched-chain amino acid aminotransferase: LA14_1340.
